EMBL GEMs Cobetia crustatorum JO1: Threonine and Lysine Metabolism
Organism: Cobetia crustatorum JO1
12 reactions and 15 genes.
The model file names no subsystems; reactions are grouped by the subsystem or pathway that their identifiers have in BiGG, VMH, KEGG or MetaCyc, so a group may be only a fragment of its pathway.

1. Aspartate-semialdehyde dehydrogenase (ASAD), EC 1.2.1.11
   L-Aspartate 4-semialdehyde + Nicotinamide adenine dinucleotide phosphate + Phosphate <-> 4-Phospho-L-aspartate + H+ + Nicotinamide adenine dinucleotide phosphate - reduced  (cytosol)
   Genes: WP_024950717.1

2. Aspartate kinase (ASPK), EC 2.7.2.4
   L-Aspartate + ATP <-> 4-Phospho-L-aspartate + ADP  (cytosol)
   Genes: WP_024951792.1

3. L-allo-threonine dehydrogenase (ATHRDHr), EC 1.1.1.381
   L-Allo-threonine + Nicotinamide adenine dinucleotide phosphate <-> L-2-Amino-3-oxobutanoate + H+ + Nicotinamide adenine dinucleotide phosphate - reduced  (cytosol)
   Genes: WP_024953258.1

4. Dihydrodipicolinate synthase (DHDPS)
   L-Aspartate 4-semialdehyde + Pyruvate -> 2,3-Dihydrodipicolinate + H+ + 2 H2O  (cytosol)
   Genes: WP_024950845.1

5. Dihydrodipicolinate reductase (NADPH) (DHDPRy), EC 1.3.1.26
   2,3-Dihydrodipicolinate + H+ + Nicotinamide adenine dinucleotide phosphate - reduced -> Nicotinamide adenine dinucleotide phosphate + 2,3,4,5-Tetrahydrodipicolinate  (cytosol)
   Genes: WP_024952139.1

6. Tetrahydrodipicolinate succinylase (THDPS), EC 2.3.1.117
   H2O + Succinyl-CoA + 2,3,4,5-Tetrahydrodipicolinate -> Coenzyme A + N-Succinyl-2-L-amino-6-oxoheptanedioate  (cytosol)
   Genes: WP_024951241.1

7. Succinyldiaminopimelate transaminase (SDPTA), EC 2.6.1.17
   2-Oxoglutarate + N-Succinyl-LL-2,6-diaminoheptanedioate <-> L-Glutamate + N-Succinyl-2-L-amino-6-oxoheptanedioate  (cytosol)
   Genes: WP_024951243.1 or WP_024951611.1

8. Homoserine kinase (HSK), EC 2.7.1.39
   ATP + L-Homoserine -> ADP + H+ + O-Phospho-L-homoserine  (cytosol)
   Genes: WP_024952855.1

9. Threonine synthase (THRS), EC 4.2.3.1
   H2O + O-Phospho-L-homoserine -> Phosphate + L-Threonine  (cytosol)
   Genes: WP_024953051.1

10. Succinyl-diaminopimelate desuccinylase (SDPDS), EC 3.5.1.18
   H2O + N-Succinyl-LL-2,6-diaminoheptanedioate -> LL-2,6-Diaminoheptanedioate + Succinate  (cytosol)
   Genes: WP_024952256.1 or WP_024952344.1 or WP_035159090.1

11. Diaminopimelate epimerase (DAPE), EC 5.1.1.7
   LL-2,6-Diaminoheptanedioate <-> Meso-2,6-Diaminoheptanedioate  (cytosol)
   Genes: WP_024951467.1

12. Diaminopimelate decarboxylase (DAPDC), EC 4.1.1.20
   Meso-2,6-Diaminoheptanedioate + H+ -> CO2 + L-Lysine  (cytosol)
   Genes: WP_035159261.1

Genes: WP_024950717.1, WP_024951792.1, WP_024953258.1, WP_035159261.1, WP_024951467.1, WP_024952139.1, WP_024950845.1, WP_024952855.1, WP_024952256.1, WP_024952344.1, WP_035159090.1, WP_024951243.1, WP_024951611.1, WP_024951241.1, WP_024953051.1